AMP biosynthesis via salvage pathway in Neisseria brasiliensis

Class: Purine metabolism. Proteins placed by automatic annotation (unreviewed entries).

Sub-pathway: AMP from ADP
Step 1 of 1: adenylate kinase (EC 2.7.4.3). Genes: adk (GJU80_10160, A0A5Q3RZV9)
  AMP + ATP = 2 ADP [RHEA:12973]

Sub-pathway: AMP from adenine
Step 1 of 1: adenine phosphoribosyltransferase (EC 2.4.2.7). Genes: apt (GJU80_02260, A0A7X2GWX0)
  AMP + diphosphate = 5-phospho-alpha-D-ribose 1-diphosphate + adenine [RHEA:16609]
